Pathway: Styrene degradation - Mixta intestinalis
KEGG pathway mint00643
Organism: Mixta intestinalis (Prokaryotes > Bacteria > Enterobacteria > Mixta)
Derived from the reference map by orthology, which does not show that the pathway is active here.
Class: Metabolism > Xenobiotics biodegradation and metabolism

Reactions:
Acrylamide => Acrylic acid. Acrylic acid + Ammonia <=> Acrylamide + H2O (R05551, EC 3.5.1.4). Catalysed by amidase: atzE (C7M51_02419).
2-Phenylacetamide => Phenylacetic acid. 2-Phenylacetamide + H2O <=> Phenylacetic acid + Ammonia (R02540, EC 3.5.1.4). Catalysed by amidase: atzE.
